EMBL GEMs Pseudomonas formosensis JCM 18415: Fatty Acid Degradation
Organism: Pseudomonas formosensis JCM 18415
3 reactions and 7 genes.
The model file names no subsystems; reactions are grouped by the subsystem or pathway that their identifiers have in BiGG, VMH, KEGG or MetaCyc, so a group may be only a fragment of its pathway.

- Crotonoyl-CoA + H+ + Nicotinamide adenine dinucleotide - reduced -> Butanoyl-CoA + Nicotinamide adenine dinucleotide in the cytosol. Acyl-CoA dehydrogenase (butanoyl-CoA) (EC 1.3.99.2), encoded by WP_074779571.1 or WP_090536726.1 or WP_090536963.1.
- H+ + Trans-Hex-2-enoyl-CoA + Nicotinamide adenine dinucleotide - reduced -> Hexanoyl-CoA (n-C6:0CoA) + Nicotinamide adenine dinucleotide in the cytosol. Acyl-CoA dehydrogenase (hexanoyl-CoA) (EC 1.3.1.44), encoded by WP_074779571.1 or WP_090536963.1 or WP_090538682.1.
- ATP + Coenzyme A + Tetradecanoate (n-C14:0) -> AMP + Diphosphate + Tetradecanoyl-CoA (n-C14:0CoA) in the cytosol. Fatty acid  CoA ligase  tetradecanoate, encoded by WP_090536733.1 or WP_090538506.1 or WP_090538872.1.